Pathway: Pantothenate and CoA biosynthesis - Hemicordylus capensis (graceful crag lizard)
KEGG pathway hcg00770
Organism: Hemicordylus capensis (graceful crag lizard) (Eukaryotes > Animals > Reptiles > Squamata)
Projected from a reference pathway through KEGG orthologs, so not all of it need apply to this organism.
Class: Metabolism > Metabolism of cofactors and vitamins

Coenzyme A biosynthesis, pantothenate => CoA (module M00120, complete in this genome)
(1) Pantothenate => D-4'-Phosphopantothenate. ATP + Pantothenate <=> ADP + D-4'-Phosphopantothenate (R03018, EC 2.7.1.33). Catalysed by type II pantothenate kinase: 128326619, PANK3 (128341697), PANK1 (128351593).
(2) D-4'-Phosphopantothenate => (R)-4'-Phosphopantothenoyl-L-cysteine. ATP + D-4'-Phosphopantothenate + L-Cysteine <=> AMP + Diphosphate + (R)-4'-Phosphopantothenoyl-L-cysteine (R04230, EC 6.3.2.51). Catalysed by phosphopantothenate---cysteine ligase (ATP): PPCS (128338365).
(3) (R)-4'-Phosphopantothenoyl-L-cysteine => Pantetheine 4'-phosphate. (R)-4'-Phosphopantothenoyl-L-cysteine <=> Pantetheine 4'-phosphate + CO2 (R03269, EC 4.1.1.36). Catalysed by phosphopantothenoylcysteine decarboxylase: PPCDC (128334700).
(4) Pantetheine 4'-phosphate <=> Dephospho-CoA. ATP + Pantetheine 4'-phosphate <=> Diphosphate + Dephospho-CoA (R03035, EC 2.7.7.3). Catalysed by phosphopantetheine adenylyltransferase / dephospho-CoA kinase: COASY (128331589).
(5) Dephospho-CoA => CoA. ATP + Dephospho-CoA <=> ADP + CoA (R00130, EC 2.7.1.24). Catalysed by phosphopantetheine adenylyltransferase / dephospho-CoA kinase: COASY.

Pyrimidine degradation, uracil => beta-alanine, thymine => 3-aminoisobutanoate (module M00046, complete in this genome)
(1) Uracil <=> 5,6-Dihydrouracil. 5,6-Dihydrouracil + NADP+ <=> Uracil + NADPH + H+ (R00978, EC 1.3.1.2). Catalysed by dihydropyrimidine dehydrogenase (NADP+): DPYD (128322091).
(2) 5,6-Dihydrouracil => 3-Ureidopropionate. 5,6-Dihydrouracil + H2O <=> 3-Ureidopropionate (R02269, EC 3.5.2.2). Catalysed by dihydropyrimidinase: DPYS (128325179).
(3) 3-Ureidopropionate => beta-Alanine. 3-Ureidopropionate + H2O <=> beta-Alanine + CO2 + Ammonia (R00905, EC 3.5.1.6). Catalysed by beta-ureidopropionase: UPB1 (128337944).
(4) New starting compound: Thymine => (R)-5,6-Dihydrothymine. (R)-5,6-Dihydrothymine + NADP+ <=> Thymine + NADPH + H+ (R01415, EC 1.3.1.2). Catalysed by dihydropyrimidine dehydrogenase (NADP+): DPYD.
(5) (R)-5,6-Dihydrothymine => (R)-3-Ureidoisobutyrate. (R)-5,6-Dihydrothymine + H2O <=> (R)-3-Ureidoisobutyrate (R03055, EC 3.5.2.2). Catalysed by dihydropyrimidinase: DPYS.
(6) (R)-3-Ureidoisobutyrate => (R)-3-Amino-2-methylpropanoate. (R)-3-Ureidoisobutyrate + H2O <=> (R)-3-Amino-2-methylpropanoate + CO2 + Ammonia (R04666, EC 3.5.1.6). Catalysed by beta-ureidopropionase: UPB1.

Further reactions
L-Valine <=> 3-Methyl-2-oxobutanoic acid. L-Valine + 2-Oxoglutarate <=> 3-Methyl-2-oxobutanoic acid + L-Glutamate (R01214, EC 2.6.1.42). Catalysed by branched-chain amino acid aminotransferase: BCAT1 (128327525), 128329906.
L-Aspartate => beta-Alanine. L-Aspartate <=> beta-Alanine + CO2 (R00489, EC 4.1.1.11). Catalysed by sulfinoalanine decarboxylase / aspartate 1-decarboxylase: GADL1 (128330539), CSAD (128348256).
3-Aminopropanal => beta-Alanine. 3-Aminopropanal + NAD+ + H2O <=> beta-Alanine + NADH + H+ (R00904, EC 1.2.1.3). Catalysed by aldehyde dehydrogenase (NAD+): ALDH16A1 (128330157), ALDH3A2 (128335894), ALDH2 (128337836).
Pantetheine 4'-phosphate <=> Dephospho-CoA. Dephospho-CoA + H2O <=> Pantetheine 4'-phosphate + AMP (R03036, EC 3.6.1.9). Catalysed by ectonucleotide pyrophosphatase/phosphodiesterase family member 1/3: ENPP3 (128338579), ENPP1 (128341116).
CoA + Apo-[acyl-carrier protein] => Acyl-carrier protein + Adenosine 3',5'-bisphosphate. CoA + Apo-[acyl-carrier protein] <=> Adenosine 3',5'-bisphosphate + Acyl-carrier protein (R01625, EC 2.7.8.-). Catalysed by 4'-phosphopantetheinyl transferase: AASDHPPT (128351995).
Pantetheine => Pantetheine 4'-phosphate. ATP + Pantetheine <=> ADP + Pantetheine 4'-phosphate (R02971, EC 2.7.1.33). Catalysed by type II pantothenate kinase: 128326619, PANK3, PANK1.
Pantetheine => Pantothenate. Pantetheine + H2O <=> Pantothenate + Cysteamine (R02973, EC 3.5.1.92). Catalysed by pantetheine hydrolase: 128341301, 128341319.
N-((R)-Pantothenoyl)-L-cysteine => (R)-4'-Phosphopantothenoyl-L-cysteine. ATP + N-((R)-Pantothenoyl)-L-cysteine <=> ADP + (R)-4'-Phosphopantothenoyl-L-cysteine (R04391, EC 2.7.1.33). Catalysed by type II pantothenate kinase: 128326619, PANK3, PANK1.

Modules complete in this genome
Pyrimidine degradation, uracil => beta-alanine, thymine => 3-aminoisobutanoate (M00046)
Coenzyme A biosynthesis, pantothenate => CoA (M00120)
